L-arabinose degradation via L-ribulose in Amycolatopsis pretoriensis

Class: Carbohydrate degradation. Proteins placed by automatic annotation (unreviewed entries).

Sub-pathway: D-xylulose 5-phosphate from L-arabinose (bacterial route)
Step 1 of 3: L-arabinose isomerase (EC 5.3.1.4). Genes: araA (SAMN05421837_101788, A0A1H5Q7A0)
  beta-L-arabinopyranose = L-ribulose [RHEA:14821]
Step 2 of 3: ribulokinase (EC 2.7.1.16). Genes: araB (SAMN05421837_101786, A0A1H5Q5U6)
  L-ribulose + ATP = L-ribulose 5-phosphate + ADP + H(+) [RHEA:22072]
  D-ribulose + ATP = D-ribulose 5-phosphate + ADP + H(+) [RHEA:17601]
